Protein modification > phosphorylation > bifunctional cGMP-dependent protein kinase and phosphatase (PKG)
Vaccinium macrocarpon, MapMan bin assignment (PLAZA 5.0)

Identifier: 18.4.23
Parent bin: Protein modification > phosphorylation

Genes assigned to this bin (2):
- vmacro08243
- vmacro10875
